Transport, extracellular in Planococcus rifietoensis M8
Subsystem of EMBL GEMs Planococcus rifietoensis M8, a genome-scale metabolic model of Planococcus rifietoensis M8. It holds 38 reactions and 39 genes.
The model file names no subsystems; reactions are grouped by the subsystem or pathway that their identifiers have in BiGG, VMH, KEGG or MetaCyc, so a group may be only a fragment of its pathway.

- Acetoacetate [extracellular space] + H+ [extracellular space] <-> Acetoacetate [cytosol] + H+ [cytosol]. Acetoacetate transport via proton symport, encoded by WP_058382797.1.
- Acetaldehyde [extracellular space] <-> Acetaldehyde [cytosol]. Acetaldehyde reversible transport, spontaneous (no gene).
- 2-Oxoglutarate [extracellular space] + H+ [extracellular space] <-> 2-Oxoglutarate [cytosol] + H+ [cytosol]. 2 oxoglutarate reversible transport via symport, encoded by WP_058382555.1.
- L-Alanine [extracellular space] + H+ [extracellular space] <-> L-Alanine [cytosol] + H+ [cytosol]. L alanine reversible transport via proton symport, encoded by WP_058381363.1 or WP_058382994.1 or WP_058383158.1.
- L-Alanine [extracellular space] + Sodium [extracellular space] -> L-Alanine [cytosol] + Sodium [cytosol]. Alanine-Sodium symporter, encoded by WP_058381363.1.
- Butyrate (n-C4:0) [extracellular space] + H+ [extracellular space] <-> Butyrate (n-C4:0) [cytosol] + H+ [cytosol]. Butyrate transport via proton symport, reversible, encoded by WP_058382797.1.
- 1,5-Diaminopentane [cytosol] + H+ [extracellular space] + L-Lysine [extracellular space] -> H+ [cytosol] + L-Lysine [cytosol] + 1,5-Diaminopentane [extracellular space]. Lysine/Cadaverine antiporter, no gene assigned.
- Choline [extracellular space] + H+ [extracellular space] <-> Choline [cytosol] + H+ [cytosol]. Choline transport via proton symport, encoded by WP_058382413.1.
- Citrate [extracellular space] + H+ [extracellular space] -> Citrate [cytosol] + H+ [cytosol]. Citrate reversible transport via symport, encoded by WP_058382540.1.
- Citrate [extracellular space] + Sodium [extracellular space] -> Citrate [cytosol] + Sodium [cytosol]. Citrate transport via sodium symport, encoded by WP_058382303.1.
- CO2 [extracellular space] <-> CO2 [cytosol]. CO2 transporter via diffusion, spontaneous (no gene).
- Deoxycytidine [extracellular space] + H+ [extracellular space] -> Deoxycytidine [cytosol] + H+ [cytosol]. Deoxycytidine transport in via proton symport, encoded by WP_058382675.1.
- ATP [cytosol] + H2O [cytosol] + Deoxyribose [extracellular space] -> ADP [cytosol] + H+ [cytosol] + Phosphate [cytosol] + Deoxyribose [cytosol]. Deoxyribose transport via ABC system, encoded by WP_058382806.1 and WP_058382807.1 and WP_058382808.1 and WP_058383785.1.
- Ethanolamine [extracellular space] <-> Ethanolamine [cytosol]. Ethanolamine transport via diffusion  extracellular, no gene assigned.
- D-Glucose [extracellular space] + H+ [extracellular space] -> D-Glucose [cytosol] + H+ [cytosol]. D-glucose transport in via proton symport, encoded by WP_058382376.1.
- D-Glyceraldehyde [extracellular space] <-> D-Glyceraldehyde [cytosol]. Glyceraldehyde facilitated diffusion, encoded by WP_058383694.1.
- Glycerol [cytosol] <-> Glycerol [extracellular space]. Glycerol transport via channel, encoded by WP_058383694.1.
- Glycine [extracellular space] + H+ [extracellular space] <-> Glycine [cytosol] + H+ [cytosol]. Glycine reversible transport via proton symport, encoded by WP_058381363.1 or WP_058383158.1.
- Guanine [extracellular space] + H+ [extracellular space] -> Guanine [cytosol] + H+ [cytosol]. Guanine reversible transport via proton symport, encoded by WP_058381327.1 or WP_058381417.1.
- H2O [extracellular space] <-> H2O [cytosol]. H2O transport via diffusion, spontaneous (no gene).
- Hydrogen sulfide [extracellular space] <-> Hydrogen sulfide [cytosol]. H2St, spontaneous (no gene).
- H+ [extracellular space] + Hypoxanthine [extracellular space] -> H+ [cytosol] + Hypoxanthine [cytosol]. Hypoxanthine reversible transport via proton symport, encoded by WP_058381327.1 or WP_058381417.1.
- H+ [extracellular space] + Potassium [extracellular space] -> H+ [cytosol] + Potassium [cytosol]. Potassium reversible transport  via proton symport, encoded by WP_058383816.1 or (WP_058382500.1 and WP_058382508.1) or (WP_058383816.1 and WP_083509196.1).
- H+ [extracellular space] + Lactose [extracellular space] <-> H+ [cytosol] + Lactose [cytosol]. Lactose transport via proton symport, no gene assigned.
- ATP [cytosol] + H2O [cytosol] + Maltotetraose [extracellular space] -> ADP [cytosol] + H+ [cytosol] + Maltotetraose [cytosol] + Phosphate [cytosol]. Maltotetraose transport via ABC system (EC 3.6.3), no gene assigned.
- Sodium [cytosol] + H+ [extracellular space] -> H+ [cytosol] + Sodium [extracellular space]. Sodium proton antiporter  HNA is 11, encoded by WP_058381183.1 or WP_058381184.1 or WP_058381185.1 or WP_058381186.1 or WP_058381187.1 or WP_058381188.1 or WP_058381463.1 or WP_058382470.1 or WP_058383710.1 or WP_083509226.1.
- 2 Sodium [cytosol] + 3 H+ [extracellular space] -> 3 H+ [cytosol] + 2 Sodium [extracellular space]. Sodium proton antiporter (H:NA is 1.5), encoded by WP_058382165.1.
- Ammonium [extracellular space] <-> Ammonium [cytosol]. Ammonia reversible transport, encoded by WP_058381850.1 (can also be spontaneous).
- Nitric oxide [extracellular space] <-> Nitric oxide [cytosol]. NO transport (diffusion), no gene assigned.
- O2 [extracellular space] <-> O2 [cytosol]. O2 transport  diffusion, spontaneous (no gene).
- H+ [extracellular space] + Phosphate [extracellular space] <-> H+ [cytosol] + Phosphate [cytosol]. Phosphate reversible transport via symport, encoded by WP_058382818.1.
- Sodium [extracellular space] + (R)-Pantothenate [extracellular space] <-> Sodium [cytosol] + (R)-Pantothenate [cytosol]. Pantothenate sodium symporter, encoded by WP_058382991.1.
- H+ [extracellular space] + L-Proline [extracellular space] <-> H+ [cytosol] + L-Proline [cytosol]. L proline reversible transport via proton symport, encoded by WP_058381861.1 or WP_058382420.1.
- Sodium [extracellular space] + L-Proline [extracellular space] -> Sodium [cytosol] + L-Proline [cytosol]. Na+/Proline-L symporter, encoded by WP_058382420.1.
- Spermidine [cytosol] + H+ [extracellular space] -> H+ [cytosol] + Spermidine [extracellular space]. Spermidine transport out via proton antiport, encoded by WP_058383446.1.
- H+ [extracellular space] + Succinate [extracellular space] <-> H+ [cytosol] + Succinate [cytosol]. Succinate transport via proton symport, encoded by WP_058382555.1 or WP_058383700.1.
- Urea [extracellular space] <-> Urea [cytosol]. Urea transport via facilitate diffusion, encoded by WP_058383694.1.
- H+ [extracellular space] + Uridine [extracellular space] -> H+ [cytosol] + Uridine [cytosol]. Uridine transport in via proton symport, encoded by WP_058382675.1.

Genes: WP_058382797.1, WP_058382555.1, WP_058381363.1, WP_058382994.1, WP_058383158.1, WP_058382413.1, WP_058382540.1, WP_058382303.1, WP_058382675.1, WP_058382806.1, WP_058382807.1, WP_058382808.1, WP_058383785.1, WP_058382376.1, WP_058383694.1, WP_058381327.1, WP_058381417.1, WP_058383816.1, WP_058382500.1, WP_058382508.1, WP_083509196.1, WP_058381183.1, WP_058381184.1, WP_058381185.1, WP_058381186.1, WP_058381187.1, WP_058381188.1, WP_058381463.1, WP_058382470.1, WP_058383710.1, WP_083509226.1, WP_058382165.1, WP_058381850.1, WP_058382818.1, WP_058382991.1, WP_058381861.1, WP_058382420.1, WP_058383446.1, WP_058383700.1